One subsystem of 61622 (GEMsforTrophicLevels), a genome-scale metabolic model of Rhinopithecus roxellana: 123 reactions and 125 genes.

reaction | equation | compartment | EC | gene rule | PMID
HMR_0738 | H+ + palmitoyl-CoA + serine -> 3-dehydrosphinganine + CO2 + CoA | cytosol | 2.3.1.50 | SPTLC3 and SPTLC1 and SPTLC2 | 17023427, 9363775, 17331073, 11242114, 10722674, 12704216, 1317856
HMR_0741 | 3-dehydrosphinganine + H+ + NADPH -> NADP+ + sphinganine | cytosol | 1.1.1.102 | KDSR | 15328338, 1317856
HMR_0744 | ATP + sphinganine -> ADP + H+ + sphinganine-1-phosphate | cytosol | 2.7.1.91 | SPHK1 or DBP or SPHK2 | 10947957, 10751414, 10802064, 11410609, 2061324
HMR_0746 | H2O + sphinganine-1-phosphate -> Pi + sphinganine | cytosol | 3.1.3.4 | ENSRROG00000032296 or LPIN2 or PLPP1 or LPIN1 or PLPP3 | 12411432, 12815058, 7575445
Sphingosine N-Acyltransferase | sphinganine + acyl-CoA pool -> CoA + dihydroceramide pool + H+ | cytosol | 2.3.1.24 | CERS2 or CERS5 or CERS3 or CERS1 or CERS4 or CERS6 | 16793762, 16100120, 18165233, 1317856, 9655376
HMR_0715 | dihydroceramide pool + H+ + NADPH + O2 -> H2O + NADP+ + phytoceramide pool | cytosol | 1.14.-.- | DEGS1 or DEGS2 | 15063729
HMR_0716 | H2O + phytoceramide pool -> phytosphingosine + fatty acid pool | cytosol | 3.5.1.23 | ACER1 or LOC104675174 or ACER2 or ACER3 or ASAH1 | 11356846
Sphingosine Kinase 1 | ATP + phytosphingosine -> ADP + H+ + Phytosphingosine-1-Phosphate | cytosol | - | SPHK1 | -
Sphingosine-1-Phosphate Lyase 1 (Phytosphingosine-1-Phosphate, Cytosol) | Phytosphingosine-1-Phosphate -> ethanolamine-phosphate + 2-Hydroxyhexadecanal | cytosol | - | - | -
HMR_0748 | ethanolamine-phosphate + hexadecanal -> sphinganine-1-phosphate | cytosol | 4.1.2.27 | SGPL1 | 8558101, 11018465, 2061324, 5432798
Ceramidase | dihydroceramide pool + H2O <-> sphinganine + fatty acid pool | cytosol | 3.5.1.23 | ACER1 or LOC104675174 or ACER2 or ACER3 or ASAH1 | 12133002, 4475632, 5810070
HMR_0754 | dihydroceramide pool + H+ + NADPH + O2 -> ceramide pool + 2 H2O + NADP+ | cytosol | 1.14.-.- | DEGS1 or DEGS2 | 11937514, 9188692, 16137923, 9312549, 9677340, 8449895, 10880336, 10722759
HMR_0736 | ceramide pool + PC-LD pool -> 1,2-diacylglycerol-LD-PC pool + SM pool | cytosol | 2.7.8.27 | SGMS2 or SGMS1 | 17449912, 14685263, 19233134, 4339164, 4817756, 17982138
Sphingomyelin Phosphodiesterase | H2O + SM pool -> ceramide pool + H+ + phosphocholine | cytosol | 3.1.4.12 | ENPP7 or SMPD3 or SMPD2 or ENSRROG00000038149 or SMPD1 | 10823942, 12885774, 37279
Sphingosine N-Acyltransferase | ceramide pool + CoA + H+ -> sphingosine + acyl-CoA pool | cytosol | 2.3.1.24 | CERS2 or CERS5 or CERS3 or CERS1 or CERS4 or CERS6 | 17713573, 1317856, 9655376
HMR_0773 | ATP + sphingosine -> ADP + H+ + sphingosine-1-phosphate | cytosol | 2.7.1.91 | SPHK1 or DBP or SPHK2 | 10947957, 10751414, 10802064, 11410609, 2061324
HMR_0775 | H2O + sphingosine-1-phosphate -> Pi + sphingosine | cytosol | 3.1.3.4 | ENSRROG00000032296 or LPIN2 or PLPP1 or LPIN1 or PLPP3 | 9705349
HMR_0779 | sphingosine-1-phosphate -> ethanolamine-phosphate + hexadecenal | cytosol | 4.1.2.27 | SGPL1 | 18558101, 11018465, 2061324, 5432798
HMR_0781 | H+ + hexadecenal + NADPH -> hexadecanal + NADP+ | cytosol | 1.3.1.27 | - | -
HMR_0760 | ATP + ceramide pool -> ADP + ceramide-1P pool + H+ | cytosol | 2.7.1.138 | CERK | 11956206
Phosphatidate Phosphatase | ceramide-1P pool + H2O -> ceramide pool + Pi | cytosol | 3.1.3.4 | ENSRROG00000032296 or PLPPR4 or LPIN2 or PLPPR3 or PLPP4 or PLPP1 or LPIN1 or PLPP3 or PLPP5 or PLPPR2 | 8403799
Ceramide Glucosyltransferase | ceramide pool + UDP-glucose -> glucosylceramide pool + H+ + UDP | cytosol | 2.4.1.80 | UGCG | 10856719
HMR_0762 | glucosylceramide pool + H2O -> ceramide pool + glucose | cytosol | 3.2.1.45 | LOC104673241 or GBA2 or GBA1 | 12133002, 4475632, 5810070
Ceramide Diffusion | ceramide pool [extracellular] <-> ceramide pool [cytosol] | several | - | - | -
HMR_8245 | H2O + SM pool -> sphingosylphosphorylcholine + fatty acid pool | cytosol | - | - | -
HMR_8246 | H2O + sphingosylphosphorylcholine -> H+ + phosphocholine + sphingosine | cytosol | 3.1.4.12 | ENPP7 or SMPD3 or SMPD2 or ENSRROG00000038149 or SMPD1 | -
HMR_8219 | dihydroceramide pool + NADP+ -> ceramide pool + H+ + NADPH | cytosol | - | DEGS1 or DEGS2 | -
HMR_8220 | dihydroceramide pool + FAD -> ceramide pool + FADH2 | cytosol | - | DEGS1 or DEGS2 | -
RE2675 | dihydroceramide pool + H+ + NADH + O2 -> ceramide pool + 2 H2O + NAD+ | cytosol | - | - | 10722759, 10880336, 11937514, 8449895
Sphingolipid C-4 Hydroxylase (Des2) | dihydroceramide pool + H+ + NADPH + O2 -> H2O + NADP+ + Phytoceramide | cytosol | - | DEGS2 | -
Ceramide Cholinephosphotransferase | CDP-choline + ceramide pool <-> CMP + H+ + SM pool | endoplasmic reticulum | 2.7.8.3 | - | 10856719, 13610834
Phosphatidate Phosphatase | H2O + sphingosine-1-phosphate -> Pi + sphingosine | extracellular | 3.1.3.4 | ENSRROG00000032296 or PLPP1 or PLPP3 | 9705349
HMR_8147 | glucosylceramide pool + UDP-galactose -> H+ + LacCer pool + UDP | Golgi apparatus | 2.4.1.- | B3GNT3 | -
HMR_8148 | LacCer pool + UDP-galactose -> globotriaosylceramide + H+ + UDP | Golgi apparatus | 2.4.1.228 | A4GALT | -
HMR_8249 | globotriaosylceramide + UDP-galactose -> galthcrm heparan sulfate + H+ + UDP | Golgi apparatus | 2.4.1.- | B3GNT3 | -
HMR_8250 | galthcrm heparan sulfate + UDP-galactose -> galgalthcrm heparan sulfate + H+ + UDP | Golgi apparatus | 2.4.1.- | B3GNT3 | -
HMR_8251 | galgalthcrm heparan sulfate + UDP-galactose -> galgalgalthcrm heparan sulfate + H+ + UDP | Golgi apparatus | 2.4.1.- | B3GNT3 | -
HMR_8165 | LacCer pool + UDP-N-acetyl-D-galactosamine -> GA2 + H+ + UDP | Golgi apparatus | 2.4.1.92 | B4GALNT1 | -
HMR_8172 | CMP-N-acetylneuraminate + GA2 -> CMP + GM2alpha + H+ | Golgi apparatus | 2.4.99.- | ST6GALNAC2 | -
HMR_8173 | GM2alpha + UDP-galactose -> GM1alpha + H+ + UDP | Golgi apparatus | 2.4.1.- | B3GNT3 | -
HMR_8174 | CMP-N-acetylneuraminate + GM1alpha -> CMP + GD1beta + H+ | Golgi apparatus | 2.4.99.- | ST6GALNAC2 | -
HMR_8184 | CMP-N-acetylneuraminate + LacCer pool -> CMP + GM3 + H+ | Golgi apparatus | 2.4.99.9 | ST3GAL5 | -
HMR_8179 | CMP-N-acetylneuraminate + GM3 -> CMP + GD3 + H+ | Golgi apparatus | - | ST8SIA1 | -
HMR_8180 | CMP-N-acetylneuraminate + GD3 -> CMP + GT3 + H+ | Golgi apparatus | 2.4.99.- | ST8SIA5 | 9199191
HMR_8192 | GT3 + UDP-N-acetyl-D-galactosamine -> GT2 + H+ + UDP | Golgi apparatus | 2.4.1.92 | B4GALNT1 | -
HMR_8228 | acetyl-CoA + GT3 -> 9-O-acetylated-GT3 + CoA | Golgi apparatus | - | SLC33A1 | -
HMR_8191 | GD3 + UDP-N-acetyl-D-galactosamine -> GD2 + H+ + UDP | Golgi apparatus | 2.4.1.92 | B4GALNT1 | -
HMR_8226 | acetyl-CoA + GD3 -> 9-O-acetylated-GD3 + CoA | Golgi apparatus | - | SLC33A1 | -
HMR_8190 | GM3 + UDP-N-acetyl-D-galactosamine -> GM2 + H+ + UDP | Golgi apparatus | 2.4.1.92 | B4GALNT1 | -
HMR_8150 | globoside + UDP-galactose -> galactosylgloboside + H+ + UDP | Golgi apparatus | 2.4.1.- | B3GALT5 | -
HMR_8151 | galactosylgloboside + UDP-N-acetylglucosamine -> glcnac-gal-globoside + H+ + UDP | Golgi apparatus | 2.4.1.- | B3GNT3 | -
HMR_8152 | glcnac-gal-globoside + UDP-galactose -> gal-glcnac-gal-globoside + H+ + UDP | Golgi apparatus | 2.4.1.- | B3GNT3 | -
HMR_8155 | CMP-N-acetylneuraminate + galactosylgloboside -> CMP + H+ + sialyl-galactosylgloboside | Golgi apparatus | 2.4.99.4 | ST3GAL1 or ST3GAL2 or ST3GAL4 | -
HMR_8156 | CMP-N-acetylneuraminate + sialyl-galactosylgloboside -> CMP + H+ + sialyl(1,3)-sialyl(2,6)-galactosylgloboside | Golgi apparatus | 2.4.99.- | ST6GALNAC2 | -
HMR_8159 | CMP-N-acetylneuraminate + sialyl-galactosylgloboside -> CMP + H+ + sialyl(2,3)-sialyl(2,6)-galactosylgloboside | Golgi apparatus | 2.4.99.- | ST6GALNAC2 | -
HMR_8162 | CMP-N-acetylneuraminate + sialyl-galactosylgloboside -> CMP + disialylgalactosylgloboside + H+ | Golgi apparatus | 2.4.99.8 | ST8SIA1 | -
HMR_8167 | CMP-N-acetylneuraminate + GA1 -> CMP + GM1b + H+ | Golgi apparatus | 2.4.99.4 | ST3GAL1 or ST3GAL2 or ST3GAL4 | -
HMR_8168 | CMP-N-acetylneuraminate + GM1b -> CMP + GD1alpha + H+ | Golgi apparatus | 2.4.99.-, 2.4.99.7 | ENSRROG00000002962 or ST6GALNAC4 or ST6GALNAC5 | -
HMR_8169 | CMP-N-acetylneuraminate + GD1alpha -> CMP + GT1aalpha + H+ | Golgi apparatus | 2.4.99.- | ST6GALNAC2 | -
HMR_8170 | CMP-N-acetylneuraminate + GT1aalpha -> CMP + GQ1balpha + H+ | Golgi apparatus | 2.4.99.- | ST6GALNAC2 | -
HMR_8171 | CMP-N-acetylneuraminate + GM1b -> CMP + GD1c + H+ | Golgi apparatus | 2.4.99.- | ST8SIA5 | 9199191
HMR_8176 | CMP-N-acetylneuraminate + GT1c -> CMP + GQ1c + H+ | Golgi apparatus | 2.4.99.- | ST6GALNAC2 | -
HMR_8177 | CMP-N-acetylneuraminate + GQ1c -> CMP + GP1c + H+ | Golgi apparatus | 2.4.99.- | ST8SIA5 | 1606358
HMR_8183 | CMP-N-acetylneuraminate + GQ1c -> CMP + GP1calpha + H+ | Golgi apparatus | 2.4.99.- | ST8SIA5 | -
HMR_8188 | CMP-N-acetylneuraminate + GM1 -> CMP + GD1a + H+ | Golgi apparatus | 2.4.99.4 | ST3GAL1 or ST3GAL2 or ST3GAL4 | -
HMR_8182 | CMP-N-acetylneuraminate + GD1a -> CMP + GT1a + H+ | Golgi apparatus | 2.4.99.- | ST8SIA5 | 9199191
HMR_8189 | CMP-N-acetylneuraminate + GD1b -> CMP + GT1b + H+ | Golgi apparatus | 2.4.99.4 | ST3GAL1 or ST3GAL2 or ST3GAL4 | -
HMR_8181 | CMP-N-acetylneuraminate + GT1b -> CMP + GQ1b + H+ | Golgi apparatus | 2.4.99.- | ST8SIA5 | 9199191
HMR_8194 | globoside + N-acetylgalactosamine -> beta-GalNAc-globoside + H2O | Golgi apparatus | 2.4.1.- | B3GNT3 | -
HMR_8197 | beta-GalNAc-globoside + H+ + UDP -> globoside + UDP-N-acetyl-D-galactosamine | lysosome | - | - | -
HMR_8198 | globoside + UDP-N-acetyl-D-galactosamine -> alpha-GalNAc-globoside + H+ + UDP | Golgi apparatus | 2.4.1.88 | GBGT1 | -
HMR_8201 | alpha-GalNAc-globoside + H+ + UDP -> globoside + UDP-N-acetyl-D-galactosamine | lysosome | 3.2.1.49 | NAGA | -
HMR_0786 | H2O + LacCer pool -> galactose + glucosylceramide pool | lysosome | 3.2.1.23 | GLB1 and GLB1L and LCT | -
HMR_8206 | D-galactosyl-N-acylsphingosine + PAPS -> H+ + PAP + sulfatide galactocerebroside | Golgi apparatus | 2.8.2.11 | GAL3ST1 | -
HMR_8209 | H2O + sulfatide galactocerebroside -> D-galactosyl-N-acylsphingosine + H+ + sulfate | lysosome | - | ARSA | -
HMR_8210 | D-galactosyl-N-acylsphingosine + H2O -> ceramide pool + galactose | lysosome | 3.2.1.46 | GALC | -
HMR_8211 | ceramide pool + H2O -> sphingosine + fatty acid pool | lysosome | - | ASAH1 | -
HMR_8212 | digalactosylceramide + PAPS -> digalactosylceramidesulfate + H+ + PAP | Golgi apparatus | 2.8.2.11 | GAL3ST1 | -
HMR_8217 | digalactosylceramide + H2O -> D-galactosyl-N-acylsphingosine + galactose | lysosome | 3.2.1.22 | GLA | -
HMR_8224 | acetyl-CoA + GD3 -> 9-O-acetylated-GD3 + CoA | cytosol | - | SLC33A1 | -
HMR_8227 | acetyl-CoA + GT3 -> 9-O-acetylated-GT3 + CoA | cytosol | - | SLC33A1 | -
HMR_8233 | H2O + sphinganine-1-phosphate -> Pi + sphinganine | endoplasmic reticulum | 3.1.3.- | SGPP1 | -
HMR_8235 | H2O + sphingosine-1-phosphate -> Pi + sphingosine | endoplasmic reticulum | 3.1.3.- | SGPP1 | -
HMR_8237 | sphinganine-1-phosphate -> ethanolamine-phosphate + hexadecanal | endoplasmic reticulum | 4.1.2.27 | SGPL1 | -
HMR_8238 | H2O + sphingosine-1-phosphate -> ethanolamine-phosphate + H+ + palmitate | endoplasmic reticulum | 4.1.2.27 | SGPL1 | -
HMR_8248 | ceramide pool + UDP-glucose -> glucosylceramide pool + H+ + UDP | endoplasmic reticulum | 2.4.1.80 | UGCG | -
HMR 0765 | glucosylceramide pool + UDP-galactose -> H+ + LacCer pool + UDP | endoplasmic reticulum | 2.4.1.- | B4GALNT2 or LOC104660262 or B3GALT1 or FUT9 or B3GNT5 or B3GNT8 or B4GALT2 or B3GALT2 or STT3B or B3GNT2 or B4GALT5 or GLT6D1 or B3GALT5 or B4GALT6 or OGT or PIGZ or UGGT1 or B3GNT7 or POFUT3 or B4GALT7 or B3GNT3 or B3GNT6 or GBGT1 or B4GALT4 or B4GALNT3 or GALNT7 or GLT8D1 or B3GALNT2 or LOC104656973 or ENSRROG00000037679 or MGAT5B or POGLUT1 or ALG1 or UGGT2 or FUT7 or GLT8D2 or A4GNT or LOC104664290 or MGAT4D or POFUT4 or PIGB or B3GLCT or LOC104656676 or B3GNT4 or GALNTL5 or PIGV or POMGNT1 or B4GALT3 or B4GALT1 | 10856719
Beta-1, 4 N-Acetylgalactosaminyltransferase | UDP-N-acetyl-D-galactosamine + Galactosyl Glucosyl Ceramide -> GA2 + H+ + UDP | Golgi apparatus | 2.4.1.92 | B4GALNT1 | 1601877, 8702839
Beta-Galactosidase, Lysosomal | H2O + Ganglioside Gm1 -> galactose + GM2 | lysosome | - | NEU1 or GALNS or GM2A or PSAP or GLB1 or CTSA or ENSRROG00000041827 | -
Hexosaminidase A, Lysosomal | GM2 + H2O -> GM3 + N-acetylgalactosamine | lysosome | - | GM2A and HEXB and HEXA | -
Sialidase, Lysosomal (Neu1) | GM3 + H2O -> N-acetylneuraminate + Galactosyl Glucosyl Ceramide | lysosome | - | (CTSA or ENSRROG00000041827) and NEU1 and GALNS and GLB1 | -
Beta-Galactosidase, Lysosomal | H2O + GA1 -> galactose + GA2 | lysosome | - | NEU1 or GALNS or GM2A or PSAP or GLB1 or CTSA or ENSRROG00000041827 | -
Hexosaminidase A;Lysosomal Or Hexosaminidase B;Lysosomal | H2O + GA2 -> N-acetylgalactosamine + Galactosyl Glucosyl Ceramide | lysosome | - | (GM2A and HEXB and HEXA) or (GM2A and HEXB) | -
Beta-Galactosidase, Lysosomal | H2O + GD1b -> galactose + GD2 | lysosome | - | GLB1 | -
Hexosaminidase A, Lysosomal | H2O + GD2 -> N-acetylgalactosamine + GD3 | lysosome | - | HEXB and HEXA | -
Beta-Galactosidase Lysosomal | H2O + GM1alpha -> galactose + GM2alpha | lysosome | - | GLB1 | -
Alpha-Galactosidase, Lysosomal | globotriaosylceramide + H2O -> galactose + Galactosyl Glucosyl Ceramide | lysosome | - | PSAP and GLA | -
Sialidase, Cytosol (Neu2) | GD1a + H2O -> N-acetylneuraminate + Ganglioside Gm1 | cytosol | - | NEU2 | -
Sialidase, Cytosol (Neu2) | H2O + Ganglioside Gm1 -> GA1 + N-acetylneuraminate | cytosol | - | NEU2 | -
Sialidase, Cytosol (Neu2) | GD1b + H2O -> N-acetylneuraminate + Ganglioside Gm1 | cytosol | - | NEU2 | -
Sialidase, Plasma Membrane (Neu3) | GD1c + H2O -> N-acetylneuraminate + GM1b | extracellular | - | - | -
Sialidase, Plasma Membrane (Neu3) | H2O + GM1b -> N-acetylneuraminate + GA1 | extracellular | - | NEU3 | -
Sialidase, Plasma Membrane (Neu3) | H2O + GD1a -> N-acetylneuraminate + Ganglioside Gm1 | extracellular | - | NEU3 | -
Sialidase, Plasma Membrane (Neu3) | GQ1b + H2O -> N-acetylneuraminate + GT1b | extracellular | - | NEU3 | -
Sialidase, Plasma Membrane (Neu3) | H2O + GT1b -> N-acetylneuraminate + GD1b | extracellular | - | NEU3 | -
Sialidase, Plasma Membrane (Neu3) | H2O + GD1b -> N-acetylneuraminate + Ganglioside Gm1 | extracellular | - | NEU3 | -
Sialidase, Plasma Membrane (Neu3) | H2O + GD2 -> GM2 + N-acetylneuraminate | extracellular | - | NEU3 | -
Hexosaminidase A, Plasma Membrane | H2O + GM2 -> N-acetylgalactosamine + GM3 | extracellular | - | GM2A and HEXB and HEXA | -
Sialidase, Plasma Membrane (Neu3) | H2O + GM3 -> N-acetylneuraminate + Galactosyl Glucosyl Ceramide | extracellular | - | NEU3 | -
Beta-Galactosidase, Plasma Membrane | H2O + Galactosyl Glucosyl Ceramide -> galactose + glucosylceramide pool | extracellular | - | GLB1 | -
HMR_0766 | galactose + glucosylceramide pool -> H2O + LacCer pool | extracellular | 3.2.1.23 | GLB1 or GLB1L or LCT | 12133002, 4475632, 5810070
Beta-Glucosidase, Plasma Membrane (Gba2) | glucosylceramide pool + H2O -> glucose + ceramide pool | extracellular | - | GBA2 | -
Sphingomyelin Synthase 2 | PC-LD pool + ceramide pool -> SM pool + 1,2-diacylglycerol-LD-PC pool | extracellular | - | SGMS2 | -
Alpha-N-Acetylneuraminate Alpha-2, 8-Sialyltransferase | GM3 + CMP-N-acetylneuraminate -> CMP + H+ + GD3 | extracellular | - | ST8SIA4 | -
Sialidase, Plasma Membrane (Neu3) | H2O + GD3 -> N-acetylneuraminate + GM3 | extracellular | - | NEU3 | -
Sialidase, Nucleus (Neu3 Or Neu1) | H2O + GD1a -> N-acetylneuraminate + Ganglioside Gm1 | nucleus | - | NEU1 or NEU3 | -
Sphingosine Kinase 2 | ATP + sphingosine -> ADP + H+ + sphingosine-1-phosphate | nucleus | - | SPHK2 | -
Sphingosine Kinase 2 | ATP + sphinganine -> ADP + H+ + sphinganine-1-phosphate | nucleus | - | SPHK2 | -
HMR_0733 | ceramide pool + CoA + H+ -> sphingosine + acyl-CoA pool | Golgi apparatus | 3.5.1.23 | ACER1 or LOC104675174 or ACER2 or ASAH1 | 16940153
HMR_0735 | ceramide pool + PC-LD pool -> SM pool + 1,2-diacylglycerol-LD-PC pool | Golgi apparatus | 2.7.8.27 | SGMS2 or SGMS1 | 17449912, 14976195, 14685263, 4339164, 4817756
HMR_8242 | H2O + SM pool -> ceramide pool + H+ + phosphocholine | Golgi apparatus | 3.1.4.12 | SMPD3 | -
Sphingomyelin Synthase | ceramide pool + PC-LD pool -> SM pool + 1,2-diacylglycerol-LD-PC pool | nucleus | - | - | -
Neutral Sphingomyelinase | H2O + SM pool -> H+ + ceramide pool + phosphocholine | nucleus | - | SMPD3 | -

Subsystem: Sphingolipid metabolism